# Amino acid metabolism > degradation > branched-chain amino acid > valine

Organism: Davidia involucrata
Source: MapMan bin assignment (PLAZA 5.0)

Amino acid metabolism > degradation > branched-chain amino acid > valine > 3-hydroxyisobutyrate dehydrogenase (1):
Dinv16828

Amino acid metabolism > degradation > branched-chain amino acid > valine > methylmalonate-semialdehyde dehydrogenase (6):
Dinv08986, Dinv16012, Dinv36957, Dinv27018, Dinv16011, Dinv08985

Identifier: 4.2.7.6
Parent bin: Amino acid metabolism > degradation > branched-chain amino acid
Child terms with annotated genes: Amino acid metabolism > degradation > branched-chain amino acid > valine > 3-hydroxyisobutyrate dehydrogenase (1); Amino acid metabolism > degradation > branched-chain amino acid > valine > methylmalonate-semialdehyde dehydrogenase (6)
